9627 (GEMsforTrophicLevels): Beta oxidation of unsaturated fatty acids (n-9) (mitochondrial)
Organism: Vulpes vulpes
21 reactions and 13 genes.

reaction | equation | compartment | EC | gene rule | PMID
HMR_3218: Medium-Chain Acyl Coenzyme A Dehydrogenase | (13Z)-docosenoyl-CoA + FAD -> FADH2 + trans,cis-2,13-docosadienoyl-CoA | mitochondria | 1.3.8.7, 1.3.8.8, 1.3.8.9, 1.3.99.- | ACADL or ACAD9 or ACADVL or ACADM | -
HMR_3219: Enoyl Coenzyme A Hydratase | H2O + trans,cis-2,13-docosadienoyl-CoA -> 3(S)-hydroxy-13-cis-docosenoyl-CoA | mitochondria | 4.2.1.17 | ECHS1 and EHHADH and HADHA | -
HMR_3220: 3-Hydroxyacyl Coenzyme A Dehydrogenase | 3(S)-hydroxy-13-cis-docosenoyl-CoA + NAD+ -> 3-oxo-13cis-docosenoyl-CoA + H+ + NADH | mitochondria | 1.1.1.35, 1.1.1.211 | HADHA and HADH and HSD17B10 | -
HMR_3221: Acetyl Coenzyme A C-Acyltransferase | 3-oxo-13cis-docosenoyl-CoA + CoA -> (11Z)-eicosenoyl-CoA + acetyl-CoA | mitochondria | 2.3.1.16, 1.1.1.211 | ACAA2 and HADHA | -
HMR_3222: Medium-Chain Acyl Coenzyme A Dehydrogenase | (11Z)-eicosenoyl-CoA + FAD -> FADH2 + trans,cis-2,11-eicosadienoyl-CoA | mitochondria | 1.3.8.7, 1.3.8.8, 1.3.8.9, 1.3.99.- | ACADL or ACAD9 or ACADVL or ACADM | -
HMR_3223: Enoyl Coenzyme A Hydratase | H2O + trans,cis-2,11-eicosadienoyl-CoA -> 3(S)-hydroxy-11-cis-eicosenoyl-CoA | mitochondria | 4.2.1.17 | ECHS1 and EHHADH and HADHA | -
HMR_3224: 3-Hydroxyacyl Coenzyme A Dehydrogenase | 3(S)-hydroxy-11-cis-eicosenoyl-CoA + NAD+ -> 3-oxo-11-cis-eicosenoyl-CoA + H+ + NADH | mitochondria | 1.1.1.35, 1.1.1.211 | HADHA and HADH and HSD17B10 | -
HMR_3225: Acetyl Coenzyme A C-Acyltransferase | 3-oxo-11-cis-eicosenoyl-CoA + CoA -> acetyl-CoA + oleoyl-CoA | mitochondria | 2.3.1.16, 1.1.1.211 | ACAA2 and HADHA | -
HMR_3226 | FAD + oleoyl-CoA -> FADH2 + trans,cis-octadeca-2,9-dienoyl-CoA | mitochondria | 1.3.8.7, 1.3.8.8, 1.3.8.9, 1.3.99.- | ACADL or ACAD9 or ACADVL or ACADM | -
HMR_3227 | H2O + trans,cis-octadeca-2,9-dienoyl-CoA -> (S)-3-hydroxyoleyleoyl-CoA | mitochondria | 4.2.1.17 | ECHS1 and EHHADH and HADHA | -
HMR_3228 | (S)-3-hydroxyoleyleoyl-CoA + NAD+ -> 3-oxooleoyl-CoA + H+ + NADH | mitochondria | 1.1.1.35, 1.1.1.211 | HADHA and HADH and HSD17B10 | -
HMR_3229: Acetyl Coenzyme A C-Acyltransferase | 3-oxooleoyl-CoA + CoA -> 7-hexadecenoyl-CoA + acetyl-CoA | mitochondria | 2.3.1.16, 1.1.1.211 | ACAA2 and HADHA | -
HMR_3230: Medium-Chain Acyl Coenzyme A Dehydrogenase | 7-hexadecenoyl-CoA + FAD -> FADH2 + trans,cis-hexadeca-2,7-dienoyl-CoA | mitochondria | 1.3.8.7, 1.3.8.8, 1.3.8.9, 1.3.99.- | ACADL or ACAD9 or ACADVL or ACADM | 1047780, 8973539, 11135616
HMR_3231: Enoyl Coenzyme A Hydratase | H2O + trans,cis-hexadeca-2,7-dienoyl-CoA -> (S)-3-hydroxy-7-hexadecenoyl-CoA | mitochondria | 4.2.1.17 | ECHS1 and EHHADH and HADHA | 9920399, 10407780, 9568246, 7923814
HMR_3232: 3-Hydroxyacyl Coenzyme A Dehydrogenase | (S)-3-hydroxy-7-hexadecenoyl-CoA + NAD+ -> 3-oxo-7-hexadecenoyl-CoA + H+ + NADH | mitochondria | 1.1.1.35, 1.1.1.211 | HADHA and HADH and HSD17B10 | 7923814, 8319713, 11427448, 9920399
HMR_3233: Acetyl Coenzyme A C-Acyltransferase | 3-oxo-7-hexadecenoyl-CoA + CoA -> 5-tetradecenoyl-CoA + acetyl-CoA | mitochondria | 2.3.1.16, 1.1.1.211 | ACAA2 and HADHA | 7923814, 9920399, 9568246
HMR_3234: Medium-Chain Acyl Coenzyme A Dehydrogenase | 5-tetradecenoyl-CoA + FAD -> FADH2 + trans,cis-myristo-2,5-dienoyl-CoA | mitochondria | 1.3.8.7, 1.3.8.8, 1.3.8.9, 1.3.99.- | ACADL or ACAD9 or ACADVL or ACADM | 1047780, 8973539, 11135616
HMR_3235: Enoyl Coenzyme A Hydratase | H2O + trans,cis-myristo-2,5-dienoyl-CoA -> cis-(3S)-hydroxytetradec-5-enoyl-CoA | mitochondria | 4.2.1.17 | ECHS1 and EHHADH and HADHA | 9568246, 7923814, 9920399, 10407780
HMR_3236: 3-Hydroxyacyl Coenzyme A Dehydrogenase | cis-(3S)-hydroxytetradec-5-enoyl-CoA + NAD+ -> 3-oxomyrist-5-enoyl-CoA + H+ + NADH | mitochondria | 1.1.1.35, 1.1.1.211 | HADHA and HADH and HSD17B10 | 8319713, 11427448, 9920399, 7923814
HMR_3237: Acetyl Coenzyme A C-Acyltransferase | 3-oxomyrist-5-enoyl-CoA + CoA -> (3Z)-dodecenoyl-CoA + acetyl-CoA | mitochondria | 2.3.1.16, 1.1.1.211 | ACAA2 and HADHA | 9920399, 9568246, 7923814
HMR_3239 | (2E)-dodecenoyl-CoA <-> (3Z)-dodecenoyl-CoA | mitochondria | 5.3.3.8, 5.3.3.- | ECH1 or ECI1 or ECI2 | 8486162